# Fatty acid biosynthesis - Alicyclobacillus acidocaldarius subsp. acidocaldarius DSM 446
KEGG pathway aac00061
Organism: Alicyclobacillus acidocaldarius subsp. acidocaldarius DSM 446 (Prokaryotes > Bacteria > Bacilli > Alicyclobacillus)
Derived from the reference map by orthology, which does not show that the pathway is active here.
Class: Metabolism > Lipid metabolism

Fatty acid biosynthesis, elongation (module M00083, complete in this genome)
(1) Acetyl-[acyl-carrier protein] + Malonyl-[acyl-carrier protein] => Acetoacetyl-[acp]. Acetyl-[acyl-carrier protein] + Malonyl-[acyl-carrier protein] <=> Acetoacetyl-[acp] + CO2 + Acyl-carrier protein (R04355, EC 2.3.1.179). Catalysed by 3-oxoacyl-[acyl-carrier-protein] synthase II: Aaci_1346, Aaci_2413.
(2) Acetoacetyl-[acp] <=> (3R)-3-Hydroxybutanoyl-[acyl-carrier protein]. (3R)-3-Hydroxybutanoyl-[acyl-carrier protein] + NADP+ <=> Acetoacetyl-[acp] + NADPH + H+ (R04533, EC 1.1.1.100). Catalysed by 3-oxoacyl-[acyl-carrier protein] reductase: Aaci_0146, Aaci_0156, Aaci_1266, Aaci_1344, Aaci_2067, Aaci_0216.
(3) (3R)-3-Hydroxybutanoyl-[acyl-carrier protein] <=> But-2-enoyl-[acyl-carrier protein]. (3R)-3-Hydroxybutanoyl-[acyl-carrier protein] <=> But-2-enoyl-[acyl-carrier protein] + H2O (R04428, EC 4.2.1.59). Catalysed by 3-hydroxyacyl-[acyl-carrier-protein] dehydratase: Aaci_2745.
(4) But-2-enoyl-[acyl-carrier protein] <=> Butyryl-[acp]. Butyryl-[acp] + NAD+ <=> But-2-enoyl-[acyl-carrier protein] + NADH + H+ (R04429, EC 1.3.1.9). Catalysed by enoyl-[acyl-carrier protein] reductase I: Aaci_0980. Alternatively: Butyryl-[acp] + NADP+ <=> But-2-enoyl-[acyl-carrier protein] + NADPH + H+ (R04430, EC 1.3.1.10, 1.3.1.104). Catalysed by enoyl-[acyl-carrier protein] reductase I: Aaci_0980; enoyl-[acyl-carrier protein] reductase III: Aaci_2398, Aaci_2412.
(5) Butyryl-[acp] + Malonyl-[acyl-carrier protein] => 3-Oxohexanoyl-[acp]. Butyryl-[acp] + Malonyl-[acyl-carrier protein] <=> 3-Oxohexanoyl-[acp] + CO2 + Acyl-carrier protein (R04952, EC 2.3.1.179). Catalysed by 3-oxoacyl-[acyl-carrier-protein] synthase II: Aaci_1346, Aaci_2413.
(6) 3-Oxohexanoyl-[acp] <=> (3R)-3-Hydroxyhexanoyl-[acyl-carrier protein]. (3R)-3-Hydroxyhexanoyl-[acyl-carrier protein] + NADP+ <=> 3-Oxohexanoyl-[acp] + NADPH + H+ (R04953, EC 1.1.1.100). Catalysed by 3-oxoacyl-[acyl-carrier protein] reductase: Aaci_0146, Aaci_0156, Aaci_1266, Aaci_1344, Aaci_2067, Aaci_0216.
(7) (3R)-3-Hydroxyhexanoyl-[acyl-carrier protein] <=> trans-Hex-2-enoyl-[acp]. (3R)-3-Hydroxyhexanoyl-[acyl-carrier protein] <=> trans-Hex-2-enoyl-[acp] + H2O (R04954, EC 4.2.1.59). Catalysed by 3-hydroxyacyl-[acyl-carrier-protein] dehydratase: Aaci_2745.
(8) trans-Hex-2-enoyl-[acp] <=> Hexanoyl-[acp]. Hexanoyl-[acp] + NAD+ <=> trans-Hex-2-enoyl-[acp] + NADH + H+ (R04955, EC 1.3.1.9). Catalysed by enoyl-[acyl-carrier protein] reductase I: Aaci_0980. Alternatively: Hexanoyl-[acp] + NADP+ <=> trans-Hex-2-enoyl-[acp] + NADPH + H+ (R04956, EC 1.3.1.10, 1.3.1.104). Catalysed by enoyl-[acyl-carrier protein] reductase I: Aaci_0980; enoyl-[acyl-carrier protein] reductase III: Aaci_2398, Aaci_2412.
(9) Hexanoyl-[acp] + Malonyl-[acyl-carrier protein] => 3-Oxooctanoyl-[acp]. Hexanoyl-[acp] + Malonyl-[acyl-carrier protein] <=> 3-Oxooctanoyl-[acp] + CO2 + Acyl-carrier protein (R04957, EC 2.3.1.179). Catalysed by 3-oxoacyl-[acyl-carrier-protein] synthase II: Aaci_1346, Aaci_2413.
(10) 3-Oxooctanoyl-[acp] <=> (3R)-3-Hydroxyoctanoyl-[acyl-carrier protein]. (3R)-3-Hydroxyoctanoyl-[acyl-carrier protein] + NADP+ <=> 3-Oxooctanoyl-[acp] + NADPH + H+ (R04536, EC 1.1.1.100). Catalysed by 3-oxoacyl-[acyl-carrier protein] reductase: Aaci_0146, Aaci_0156, Aaci_1266, Aaci_1344, Aaci_2067, Aaci_0216.
(11) (3R)-3-Hydroxyoctanoyl-[acyl-carrier protein] <=> trans-Oct-2-enoyl-[acp]. (3R)-3-Hydroxyoctanoyl-[acyl-carrier protein] <=> trans-Oct-2-enoyl-[acp] + H2O (R04537, EC 4.2.1.59). Catalysed by 3-hydroxyacyl-[acyl-carrier-protein] dehydratase: Aaci_2745.
(12) trans-Oct-2-enoyl-[acp] <=> Octanoyl-[acp]. Octanoyl-[acp] + NAD+ <=> trans-Oct-2-enoyl-[acp] + NADH + H+ (R04958, EC 1.3.1.9). Catalysed by enoyl-[acyl-carrier protein] reductase I: Aaci_0980. Alternatively: Octanoyl-[acp] + NADP+ <=> trans-Oct-2-enoyl-[acp] + NADPH + H+ (R04959, EC 1.3.1.10, 1.3.1.104). Catalysed by enoyl-[acyl-carrier protein] reductase I: Aaci_0980; enoyl-[acyl-carrier protein] reductase III: Aaci_2398, Aaci_2412.
(13) Octanoyl-[acp] + Malonyl-[acyl-carrier protein] => 3-Oxodecanoyl-[acp]. Octanoyl-[acp] + Malonyl-[acyl-carrier protein] <=> 3-Oxodecanoyl-[acp] + CO2 + Acyl-carrier protein (R04960, EC 2.3.1.179). Catalysed by 3-oxoacyl-[acyl-carrier-protein] synthase II: Aaci_1346, Aaci_2413.
(14) 3-Oxodecanoyl-[acp] <=> (3R)-3-Hydroxydecanoyl-[acyl-carrier protein]. (3R)-3-Hydroxydecanoyl-[acyl-carrier protein] + NADP+ <=> 3-Oxodecanoyl-[acp] + NADPH (R04534, EC 1.1.1.100). Catalysed by 3-oxoacyl-[acyl-carrier protein] reductase: Aaci_0146, Aaci_0156, Aaci_1266, Aaci_1344, Aaci_2067, Aaci_0216.
(15) (3R)-3-Hydroxydecanoyl-[acyl-carrier protein] <=> trans-Dec-2-enoyl-[acp]. (3R)-3-Hydroxydecanoyl-[acyl-carrier protein] <=> trans-Dec-2-enoyl-[acp] + H2O (R04535, EC 4.2.1.59). Catalysed by 3-hydroxyacyl-[acyl-carrier-protein] dehydratase: Aaci_2745.
(16) trans-Dec-2-enoyl-[acp] <=> Decanoyl-[acp]. Decanoyl-[acp] + NAD+ <=> trans-Dec-2-enoyl-[acp] + NADH + H+ (R04961, EC 1.3.1.9). Catalysed by enoyl-[acyl-carrier protein] reductase I: Aaci_0980. Alternatively: Decanoyl-[acp] + NADP+ <=> trans-Dec-2-enoyl-[acp] + NADPH + H+ (R04962, EC 1.3.1.10, 1.3.1.104). Catalysed by enoyl-[acyl-carrier protein] reductase I: Aaci_0980; enoyl-[acyl-carrier protein] reductase III: Aaci_2398, Aaci_2412.
(17) Decanoyl-[acp] + Malonyl-[acyl-carrier protein] => 3-Oxododecanoyl-[acp]. Decanoyl-[acp] + Malonyl-[acyl-carrier protein] <=> 3-Oxododecanoyl-[acp] + CO2 + Acyl-carrier protein (R04963, EC 2.3.1.179). Catalysed by 3-oxoacyl-[acyl-carrier-protein] synthase II: Aaci_1346, Aaci_2413.
(18) 3-Oxododecanoyl-[acp] <=> (3R)-3-Hydroxydodecanoyl-[acyl-carrier protein]. (3R)-3-Hydroxydodecanoyl-[acyl-carrier protein] + NADP+ <=> 3-Oxododecanoyl-[acp] + NADPH + H+ (R04964, EC 1.1.1.100). Catalysed by 3-oxoacyl-[acyl-carrier protein] reductase: Aaci_0146, Aaci_0156, Aaci_1266, Aaci_1344, Aaci_2067, Aaci_0216.
(19) (3R)-3-Hydroxydodecanoyl-[acyl-carrier protein] <=> trans-Dodec-2-enoyl-[acp]. (3R)-3-Hydroxydodecanoyl-[acyl-carrier protein] <=> trans-Dodec-2-enoyl-[acp] + H2O (R04965, EC 4.2.1.59). Catalysed by 3-hydroxyacyl-[acyl-carrier-protein] dehydratase: Aaci_2745.
(20) trans-Dodec-2-enoyl-[acp] <=> Dodecanoyl-[acyl-carrier protein]. Dodecanoyl-[acyl-carrier protein] + NAD+ <=> trans-Dodec-2-enoyl-[acp] + NADH + H+ (R04724, EC 1.3.1.9). Catalysed by enoyl-[acyl-carrier protein] reductase I: Aaci_0980. Alternatively: Dodecanoyl-[acyl-carrier protein] + NADP+ <=> trans-Dodec-2-enoyl-[acp] + NADPH + H+ (R04725, EC 1.3.1.10, 1.3.1.104). Catalysed by enoyl-[acyl-carrier protein] reductase I: Aaci_0980; enoyl-[acyl-carrier protein] reductase III: Aaci_2398, Aaci_2412.
(21) Dodecanoyl-[acyl-carrier protein] + Malonyl-[acyl-carrier protein] => 3-Oxotetradecanoyl-[acp]. Dodecanoyl-[acyl-carrier protein] + Malonyl-[acyl-carrier protein] <=> 3-Oxotetradecanoyl-[acp] + CO2 + Acyl-carrier protein (R04726, EC 2.3.1.179). Catalysed by 3-oxoacyl-[acyl-carrier-protein] synthase II: Aaci_1346, Aaci_2413.
(22) 3-Oxotetradecanoyl-[acp] <=> (3R)-3-Hydroxytetradecanoyl-[acyl-carrier protein]. (3R)-3-Hydroxytetradecanoyl-[acyl-carrier protein] + NADP+ <=> 3-Oxotetradecanoyl-[acp] + NADPH + H+ (R04566, EC 1.1.1.100). Catalysed by 3-oxoacyl-[acyl-carrier protein] reductase: Aaci_0146, Aaci_0156, Aaci_1266, Aaci_1344, Aaci_2067, Aaci_0216.
(23) (3R)-3-Hydroxytetradecanoyl-[acyl-carrier protein] <=> trans-Tetradec-2-enoyl-[acp]. (3R)-3-Hydroxytetradecanoyl-[acyl-carrier protein] <=> trans-Tetradec-2-enoyl-[acp] + H2O (R04568, EC 4.2.1.59). Catalysed by 3-hydroxyacyl-[acyl-carrier-protein] dehydratase: Aaci_2745.
(24) trans-Tetradec-2-enoyl-[acp] <=> Tetradecanoyl-[acp]. Tetradecanoyl-[acp] + NAD+ <=> trans-Tetradec-2-enoyl-[acp] + NADH + H+ (R04966, EC 1.3.1.9). Catalysed by enoyl-[acyl-carrier protein] reductase I: Aaci_0980. Alternatively: Tetradecanoyl-[acp] + NADP+ <=> trans-Tetradec-2-enoyl-[acp] + NADPH + H+ (R04967, EC 1.3.1.10, 1.3.1.104). Catalysed by enoyl-[acyl-carrier protein] reductase I: Aaci_0980; enoyl-[acyl-carrier protein] reductase III: Aaci_2398, Aaci_2412.
(25) Tetradecanoyl-[acp] + Malonyl-[acyl-carrier protein] => 3-Oxohexadecanoyl-[acp]. Tetradecanoyl-[acp] + Malonyl-[acyl-carrier protein] <=> 3-Oxohexadecanoyl-[acp] + CO2 + Acyl-carrier protein (R04968, EC 2.3.1.179). Catalysed by 3-oxoacyl-[acyl-carrier-protein] synthase II: Aaci_1346, Aaci_2413.
(26) 3-Oxohexadecanoyl-[acp] <=> (3R)-3-Hydroxypalmitoyl-[acyl-carrier protein]. (3R)-3-Hydroxypalmitoyl-[acyl-carrier protein] + NADP+ <=> 3-Oxohexadecanoyl-[acp] + NADPH + H+ (R04543, EC 1.1.1.100). Catalysed by 3-oxoacyl-[acyl-carrier protein] reductase: Aaci_0146, Aaci_0156, Aaci_1266, Aaci_1344, Aaci_2067, Aaci_0216.
(27) (3R)-3-Hydroxypalmitoyl-[acyl-carrier protein] <=> trans-Hexadec-2-enoyl-[acp]. (3R)-3-Hydroxypalmitoyl-[acyl-carrier protein] <=> trans-Hexadec-2-enoyl-[acp] + H2O (R04544, EC 4.2.1.59). Catalysed by 3-hydroxyacyl-[acyl-carrier-protein] dehydratase: Aaci_2745.
(28) trans-Hexadec-2-enoyl-[acp] <=> Hexadecanoyl-[acp]. Hexadecanoyl-[acp] + NAD+ <=> trans-Hexadec-2-enoyl-[acp] + NADH + H+ (R04969, EC 1.3.1.9). Catalysed by enoyl-[acyl-carrier protein] reductase I: Aaci_0980. Alternatively: Hexadecanoyl-[acp] + NADP+ <=> trans-Hexadec-2-enoyl-[acp] + NADPH + H+ (R04970, EC 1.3.1.10, 1.3.1.104). Catalysed by enoyl-[acyl-carrier protein] reductase I: Aaci_0980; enoyl-[acyl-carrier protein] reductase III: Aaci_2398, Aaci_2412.

Fatty acid biosynthesis, initiation (module M00082, complete in this genome)
(1) Acetyl-CoA <=> Malonyl-CoA. ATP + Acetyl-CoA + HCO3- <=> ADP + Orthophosphate + Malonyl-CoA (R00742, EC 6.4.1.2). Catalysed by acetyl-CoA carboxylase, biotin carboxylase subunit: Aaci_1784; acetyl-CoA carboxylase carboxyl transferase subunit alpha: Aaci_2353; acetyl-CoA carboxylase carboxyl transferase subunit beta: Aaci_2354; acetyl-CoA carboxylase biotin carboxyl carrier protein: Aaci_1785, Aaci_2054.
(2) Malonyl-CoA => Malonyl-[acyl-carrier protein]. Malonyl-CoA + Acyl-carrier protein <=> CoA + Malonyl-[acyl-carrier protein] (R01626, EC 2.3.1.39). Catalysed by [acyl-carrier-protein] S-malonyltransferase: Aaci_1343.
(3) From the substrate of step 1: Acetyl-CoA => Acetyl-[acyl-carrier protein]. Reaction R01624. No gene is listed for this step.
(4) Acetyl-[acyl-carrier protein] + Malonyl-[acyl-carrier protein] => Acetoacetyl-[acp]. Reaction R04355 (Aaci_1346, Aaci_2413), as in step 1 of module M00083.
* Alternative to steps 3-4: Acetyl-CoA + Malonyl-[acyl-carrier protein] => Acetoacetyl-[acp]. Acetyl-CoA + Malonyl-[acyl-carrier protein] <=> Acetoacetyl-[acp] + CoA + CO2 (R10707, EC 2.3.1.180). Catalysed by 3-oxoacyl-[acyl-carrier-protein] synthase III: Aaci_0023.

Further reactions
* Hexadecanoic acid => Palmitoyl-CoA. ATP + Hexadecanoic acid + CoA <=> AMP + Palmitoyl-CoA + Diphosphate (R01280, EC 6.2.1.3). Catalysed by long-chain-fatty-acid---CoA ligase: Aaci_0142, Aaci_0286, Aaci_1597, Aaci_2035.
* Acyl-[acyl-carrier protein] + Malonyl-[acyl-carrier protein] => 3-Oxoacyl-[acyl-carrier protein]. Acyl-[acyl-carrier protein] + Malonyl-[acyl-carrier protein] <=> 3-Oxoacyl-[acyl-carrier protein] + CO2 + Acyl-carrier protein (R02768, EC 2.3.1.179). Catalysed by 3-oxoacyl-[acyl-carrier-protein] synthase II: Aaci_1346, Aaci_2413.
* 3-Oxoacyl-[acyl-carrier protein] <=> (3R)-3-Hydroxyacyl-[acyl-carrier protein]. (3R)-3-Hydroxyacyl-[acyl-carrier protein] + NADP+ <=> 3-Oxoacyl-[acyl-carrier protein] + NADPH + H+ (R02767, EC 1.1.1.100). Catalysed by 3-oxoacyl-[acyl-carrier protein] reductase: Aaci_0146, Aaci_0156, Aaci_1266, Aaci_1344, Aaci_2067, Aaci_0216.
* (3R)-3-Hydroxyacyl-[acyl-carrier protein] <=> trans-2,3-Dehydroacyl-[acyl-carrier protein]. (3R)-3-Hydroxyacyl-[acyl-carrier protein] <=> trans-2,3-Dehydroacyl-[acyl-carrier protein] + H2O (R10208, EC 4.2.1.59). Catalysed by 3-hydroxyacyl-[acyl-carrier-protein] dehydratase: Aaci_2745.
* trans-2,3-Dehydroacyl-[acyl-carrier protein] <=> Acyl-[acyl-carrier protein]. Acyl-[acyl-carrier protein] + NAD+ <=> trans-2,3-Dehydroacyl-[acyl-carrier protein] + NADH + H+ (R01403, EC 1.3.1.9). Catalysed by enoyl-[acyl-carrier protein] reductase I: Aaci_0980.
* trans-2,3-Dehydroacyl-[acyl-carrier protein] <=> Acyl-[acyl-carrier protein]. Acyl-[acyl-carrier protein] + NADP+ <=> trans-2,3-Dehydroacyl-[acyl-carrier protein] + NADPH + H+ (R01404, EC 1.3.1.10, 1.3.1.104). Catalysed by enoyl-[acyl-carrier protein] reductase I: Aaci_0980; enoyl-[acyl-carrier protein] reductase III: Aaci_2398, Aaci_2412.
* Hexadecanoyl-[acp] + Malonyl-[acyl-carrier protein] => 3-Oxostearoyl-[acp]. Hexadecanoyl-[acp] + Malonyl-[acyl-carrier protein] <=> 3-Oxostearoyl-[acp] + Acyl-carrier protein + CO2 (R07762, EC 2.3.1.179). Catalysed by 3-oxoacyl-[acyl-carrier-protein] synthase II: Aaci_1346, Aaci_2413.
* 3-Oxostearoyl-[acp] <=> (3R)-3-Hydroxyoctadecanoyl-[acyl-carrier protein]. 3-Oxostearoyl-[acp] + NADPH + H+ <=> (3R)-3-Hydroxyoctadecanoyl-[acyl-carrier protein] + NADP+ (R07763, EC 1.1.1.100). Catalysed by 3-oxoacyl-[acyl-carrier protein] reductase: Aaci_0146, Aaci_0156, Aaci_1266, Aaci_1344, Aaci_2067, Aaci_0216.
* (3R)-3-Hydroxyoctadecanoyl-[acyl-carrier protein] <=> (2E)-Octadecenoyl-[acp]. (3R)-3-Hydroxyoctadecanoyl-[acyl-carrier protein] <=> (2E)-Octadecenoyl-[acp] + H2O (R07764, EC 2.3.1.-, 4.2.1.-). Catalysed by 3-hydroxyacyl-[acyl-carrier-protein] dehydratase: Aaci_2745.
* (2E)-Octadecenoyl-[acp] <=> Octadecanoyl-[acyl-carrier protein]. (2E)-Octadecenoyl-[acp] + NADH + H+ <=> Octadecanoyl-[acyl-carrier protein] + NAD+ (R07765, EC 1.3.1.9). Catalysed by enoyl-[acyl-carrier protein] reductase I: Aaci_0980.
* Long-chain fatty acid => Long-chain acyl-CoA. ATP + Long-chain fatty acid + CoA <=> AMP + Diphosphate + Long-chain acyl-CoA (R00390, EC 6.2.1.3). Catalysed by long-chain-fatty-acid---CoA ligase: Aaci_0142, Aaci_0286, Aaci_1597, Aaci_2035.

Other genes on the map
* Aaci_1345: acyl carrier protein [K02078]
* Aaci_2397: acyl carrier protein [K02078]

Compounds on the reference map, across all species
Acetyl-CoA; Malonyl-CoA; Palmitoyl-CoA; Acyl-[acyl-carrier protein]; Acyl-carrier protein; Hexadecanoic acid; Malonate; Long-chain fatty acid; 3-Oxoacyl-[acyl-carrier protein]; trans-2,3-Dehydroacyl-[acyl-carrier protein]; (9Z)-Octadecenoic acid; Oleoyl-[acyl-carrier protein]; Malonyl-[acyl-carrier protein]; (3R)-3-Hydroxyacyl-[acyl-carrier protein]; Octadecanoic acid; Decanoic acid; Dodecanoic acid; Long-chain acyl-CoA; Acetyl-[acyl-carrier protein]; Octadecanoyl-[acyl-carrier protein]; cis-Dec-3-enoyl-[acp]; But-2-enoyl-[acyl-carrier protein]; (3R)-3-Hydroxybutanoyl-[acyl-carrier protein]; (3R)-3-Hydroxydecanoyl-[acyl-carrier protein]; (3R)-3-Hydroxyoctanoyl-[acyl-carrier protein]; (3R)-3-Hydroxypalmitoyl-[acyl-carrier protein]; (3R)-3-Hydroxytetradecanoyl-[acyl-carrier protein]; Dodecanoyl-[acyl-carrier protein]; Acetoacetyl-[acp]; Butyryl-[acp]; 3-Oxohexanoyl-[acp]; (3R)-3-Hydroxyhexanoyl-[acyl-carrier protein]; trans-Hex-2-enoyl-[acp]; Hexanoyl-[acp]; 3-Oxooctanoyl-[acp]; trans-Oct-2-enoyl-[acp]; Octanoyl-[acp]; 3-Oxodecanoyl-[acp]; trans-Dec-2-enoyl-[acp]; Decanoyl-[acp]; 3-Oxododecanoyl-[acp]; (3R)-3-Hydroxydodecanoyl-[acyl-carrier protein]; trans-Dodec-2-enoyl-[acp]; 3-Oxotetradecanoyl-[acp]; trans-Tetradec-2-enoyl-[acp]; Tetradecanoyl-[acp]; 3-Oxohexadecanoyl-[acp]; trans-Hexadec-2-enoyl-[acp]; Hexadecanoyl-[acp]; Octanoic acid; Tetradecanoic acid; (9Z)-Hexadecenoic acid; 3-Oxostearoyl-[acp]; (3R)-3-Hydroxyoctadecanoyl-[acyl-carrier protein]; (2E)-Octadecenoyl-[acp]; Hexadecenoyl-[acyl-carrier protein]; Long-chain acyl-[acyl-carrier protein]; n-7 Unsaturated acyl-[acyl-carrier protein]

Modules complete in this genome
* beta-Oxidation, acyl-CoA synthesis (M00086)
* Fatty acid biosynthesis, initiation (M00082)
* Fatty acid biosynthesis, elongation (M00083)

Related pathways
* Citrate cycle (TCA cycle); Fatty acid degradation; Mycolic acid biosynthesis; beta-Alanine metabolism; Glycerolipid metabolism; Glycerophospholipid metabolism; Pyruvate metabolism; Lipoic acid metabolism
